S-adenosyl-L-methionine biosynthesis in Bison bison bison

Class: Amino-acid biosynthesis. Proteins placed by automatic annotation (unreviewed entries).

Sub-pathway: S-adenosyl-L-methionine from L-methionine
Step 1 of 1: methionine adenosyltransferase (EC 2.5.1.6). Genes: MAT1A (A0A6P3GZY7), MAT2A (A0A6P3JAY5)
  L-methionine + ATP + H2O = S-adenosyl-L-methionine + phosphate + diphosphate [RHEA:21080]

Not placed at a step:
Other members. Genes: MAT2B (A0A6P3J4Y8)
